Organism: Streptomyces noursei. Proteins placed by automatic annotation (unreviewed entries).

Other members. Genes: AOB60_20120 (A0A2N8PNW9)

Pathway: protein glycosylation (protein modification) in Streptomyces noursei.
